Glycolysis in Ktedonosporobacter rubrisoli SCAWS-G2

Genome GCF_004208415.1 (Chloroflexota); 12 of 18 orthologous groups present.

- Glk, Glucokinase (COG0837; EC 2.7.1.2): EPA93_RS17605 (WP_129888763.1, 327 aa)
- Pgi, Glucose-6-phosphate isomerase (COG0166; EC 5.3.1.9): EPA93_RS18660 (WP_129888959.1, 545 aa), EPA93_RS46945 (WP_129894171.1, 594 aa)
- OxdD, Oxalate decarboxylase/archaeal phosphoglucose isomerase (COG2140; EC 5.3.1.9): EPA93_RS12835 (WP_129887906.1, 138 aa), EPA93_RS32140 (WP_207229256.1, 388 aa)
- PfkA, 6-phosphofructokinase, ATP- or PPi-dependent (COG0205; EC 2.7.1.11;EC 2.7.1.90): EPA93_RS18125 (WP_129888859.1, 406 aa), EPA93_RS24270 (WP_129889982.1, 395 aa), EPA93_RS42265 (WP_129893324.1, 402 aa)
- RbsK, 6-phosphofructokinase, ribokinase family (COG0524; EC 2.7.1.11): EPA93_RS02330 (WP_165422816.1, 293 aa), EPA93_RS07365 (WP_129886430.1, 319 aa), EPA93_RS13655 (WP_129888057.1, 284 aa), EPA93_RS16875 (WP_129888628.1, 328 aa), EPA93_RS23115 (WP_129889767.1, 313 aa), EPA93_RS23845 (WP_129889905.1, 315 aa), EPA93_RS23945 (WP_129889920.1, 306 aa), EPA93_RS25265 (WP_207229206.1, 314 aa), EPA93_RS30940 (WP_129891224.1, 330 aa), EPA93_RS33705 (WP_129891728.1, 295 aa), EPA93_RS38260 (WP_129892565.1, 439 aa), EPA93_RS40515 (WP_129892990.1, 313 aa), EPA93_RS46635 (WP_129894114.1, 326 aa)
- FbaB, Fructose bisphosphate aldolase, class IA (COG1830; EC 4.1.2.13): EPA93_RS39300 (WP_129892758.1, 265 aa)
- TpiA, Triosephosphate isomerase (COG0149; EC 5.3.1.1): EPA93_RS22790 (WP_129889712.1, 257 aa), EPA93_RS32005 (WP_129891412.1, 264 aa)
- GapA, Glyceraldehyde-3-phosphate dehydrogenase (COG0057; EC 1.2.1.12): EPA93_RS32015 (WP_129891414.1, 337 aa)
- Pgk, 3-phosphoglycerate kinase (COG0126; EC 2.7.2.3): EPA93_RS32010 (WP_129891413.1, 398 aa)
- GpmI, Phosphoglycerate mutase, BPG-independent (COG0696; EC 5.4.2.12): EPA93_RS28740 (WP_129890817.1, 527 aa)
- Eno, Enolase (COG0148; EC 4.2.1.11): EPA93_RS30905 (WP_129894707.1, 434 aa)
- PykF, Pyruvate kinase (COG0469; EC 2.7.1.40): EPA93_RS42615 (WP_129893386.1, 482 aa)
Not found in this genome: Hxk (COG5026), Pfk2 (COG4809), Fba (COG0191), Fba1 (COG3588), GpmA (COG0588), ApgM (COG3635)
